Malonyl-CoA biosynthesis in Polaribacter reichenbachii

Class: Lipid metabolism. Proteins placed by automatic annotation (unreviewed entries).

Sub-pathway: malonyl-CoA from acetyl-CoA
Step 1 of 1: biotin carboxylase (EC 6.3.4.14). Genes: LPB301_11220 (A0A1B8TV00)
  N(6)-biotinyl-L-lysyl-[protein] + hydrogencarbonate + ATP = N(6)-carboxybiotinyl-L-lysyl-[protein] + ADP + phosphate + H(+) [RHEA:13501]
Step 1 of 1: acetyl-CoA carboxytransferase (EC 2.1.3.15). Genes: accD (LPB301_13225, A0A1B8TVS6), accA (LPB301_09315, A0A1B8U0E1)
  N(6)-carboxybiotinyl-L-lysyl-[protein] + acetyl-CoA = N(6)-biotinyl-L-lysyl-[protein] + malonyl-CoA [RHEA:54728]
